Coenzyme A biosynthesis in Flavobacterium rhamnosiphilum

Class: Cofactor biosynthesis. Proteins placed by automatic annotation (unreviewed entries).

Sub-pathway: CoA from (R)-pantothenate
Step 1 of 5: pantothenate kinase (EC 2.7.1.33). Genes: coaX (E0I26_05600, A0A4V2Z9I0)
  (R)-pantothenate + ATP = (R)-4'-phosphopantothenate + ADP + H(+) [RHEA:16373]
Step 3 of 5: phosphopantothenoylcysteine decarboxylase (EC 4.1.1.36); phosphopantothenate--cysteine ligase (CTP) (EC 6.3.2.5). Genes: coaBC (E0I26_10690, A0A4R5F7K0)
  N-[(R)-4-phosphopantothenoyl]-L-cysteine + H(+) = (R)-4'-phosphopantetheine + CO2 [RHEA:16793]
  (R)-4'-phosphopantothenate + L-cysteine + CTP = N-[(R)-4-phosphopantothenoyl]-L-cysteine + CMP + diphosphate + H(+) [RHEA:19397]
Step 4 of 5: pantetheine-phosphate adenylyltransferase (EC 2.7.7.3). Genes: coaD (E0I26_10230, A0A4R5F7W8)
  (R)-4'-phosphopantetheine + ATP + H(+) = 3'-dephospho-CoA + diphosphate [RHEA:19801]
Step 5 of 5: dephospho-CoA kinase (EC 2.7.1.24). Genes: coaE (E0I26_10725, A0A4R5F7K8)
  3'-dephospho-CoA + ATP = ADP + CoA + H(+) [RHEA:18245]
